Organism: Salinirubellus salinus ZS-35-S2, genome GCF_025231485.1 (Euryarchaeota); 6 of 7 orthologous groups of one pathway present.

- SsuD, Pyrimidine monooxygenase RutA (COG2141; EC 1.14.99.46): N0B31_RS06725 (WP_260595096.1, 339 aa), N0B31_RS06755 (WP_260595102.1, 337 aa), N0B31_RS17585 (WP_260644014.1, 326 aa), N0B31_RS19255 (WP_260593234.1, 335 aa), N0B31_RS20495 (WP_260593507.1, 326 aa), N0B31_RS20540 (WP_260593516.1, 329 aa)
- PncA, Ureidoacrylate amidohydrolase (COG1335; EC 3.5.1.110): N0B31_RS17245 (WP_260592855.1, 192 aa), N0B31_RS18025 (WP_260593001.1, 190 aa), N0B31_RS20475 (WP_260593503.1, 218 aa), N0B31_RS20515 (WP_260593511.1, 219 aa)
- RidA, Enamine deaminase RidA (COG0251; EC 3.5.99.10): N0B31_RS13830 (WP_260592213.1, 134 aa), N0B31_RS15280 (WP_260592491.1, 125 aa), N0B31_RS18565 (WP_260593103.1, 126 aa), N0B31_RS21055 (WP_260593619.1, 130 aa)
- NfnB, Malonic semialdehyde reductase (COG0778; EC 1.1.1.298): N0B31_RS03885 (WP_260594528.1, 230 aa)
- YdfG, 3-hydroxy acid dehydrogenase (COG4221; 1.1.1.298;EC 1.1.1.381): N0B31_RS14300 (WP_260592302.1, 244 aa), N0B31_RS14890 (WP_260592416.1, 245 aa), N0B31_RS16840 (WP_260592783.1, 245 aa)
- RutF, NADH-flavin reductase (COG1853; EC 1.5.1.42): N0B31_RS10990 (WP_260643914.1, 197 aa), N0B31_RS14750 (WP_260592388.1, 217 aa)
Not found in this genome: UraA (COG2233)

Pathway or system: Pyrimidine degradation.
